External stimuli response > pathogen > pattern-triggered immunity (PTI) network > fungal elicitor response
Anthoceros agrestis, MapMan bin assignment (PLAZA 5.0)

Identifier: 26.9.1.2
Parent bin: External stimuli response > pathogen > pattern-triggered immunity (PTI) network
Child terms with annotated genes: External stimuli response > pathogen > pattern-triggered immunity (PTI) network > fungal elicitor response > CERK1-LYK5 chitin receptor complex (2); External stimuli response > pathogen > pattern-triggered immunity (PTI) network > fungal elicitor response > protein kinase (PBL27/RLCK185) (1)

External stimuli response > pathogen > pattern-triggered immunity (PTI) network > fungal elicitor response > CERK1-LYK5 chitin receptor complex (2):
- AagrBONN_evm.TU.Sc2ySwM_117.1826
- AagrBONN_evm.TU.Sc2ySwM_344.5114

External stimuli response > pathogen > pattern-triggered immunity (PTI) network > fungal elicitor response > protein kinase (PBL27/RLCK185) (1):
- AagrBONN_evm.TU.Sc2ySwM_362.2524
